Pathway: Arginine biosynthesis - Idiomarina piscisalsi
KEGG pathway ipi00220
Organism: Idiomarina piscisalsi (Prokaryotes > Bacteria > other Gammaproteobacteria > Idiomarina)
The steps and any description are KEGG's general ones. This genome's genes are matched to them by orthology.
Class: Metabolism > Amino acid metabolism

## Ornithine biosynthesis, glutamate => ornithine (module M00028, complete in this genome)
(1) L-Glutamate => N-Acetyl-L-glutamate. Acetyl-CoA + L-Glutamate <=> CoA + N-Acetyl-L-glutamate (R00259, EC 2.3.1.1). Catalysed by argininosuccinate lyase / amino-acid N-acetyltransferase: argH (CEW91_09615).
(2) N-Acetyl-L-glutamate => N-Acetyl-L-glutamate 5-phosphate. ATP + N-Acetyl-L-glutamate <=> ADP + N-Acetyl-L-glutamate 5-phosphate (R02649, EC 2.7.2.8). Catalysed by acetylglutamate kinase: argB (CEW91_09630).
(3) N-Acetyl-L-glutamate 5-phosphate => N-Acetyl-L-glutamate 5-semialdehyde. N-Acetyl-L-glutamate 5-semialdehyde + Orthophosphate + NADP+ <=> N-Acetyl-L-glutamate 5-phosphate + NADPH + H+ (R03443, EC 1.2.1.38). Catalysed by N-acetyl-gamma-glutamyl-phosphate reductase: CEW91_09635.
(4) N-Acetyl-L-glutamate 5-semialdehyde => N-Acetylornithine. N-Acetylornithine + 2-Oxoglutarate <=> N-Acetyl-L-glutamate 5-semialdehyde + L-Glutamate (R02283, EC 2.6.1.11). Catalysed by acetylornithine/N-succinyldiaminopimelate aminotransferase: CEW91_01490.
(5) N-Acetylornithine => L-Ornithine. N-Acetylornithine + H2O <=> Acetate + L-Ornithine (R00669, EC 3.5.1.16). Catalysed by acetylornithine deacetylase: CEW91_09640.

## Arginine biosynthesis, ornithine => arginine (module M00844, complete in this genome)
(1) Carbamoyl phosphate + L-Ornithine => L-Citrulline. Carbamoyl phosphate + L-Ornithine <=> Orthophosphate + L-Citrulline (R01398, EC 2.1.3.3). Catalysed by ornithine carbamoyltransferase: CEW91_09625.
(2) L-Citrulline + L-Aspartate => N-(L-Arginino)succinate. ATP + L-Citrulline + L-Aspartate <=> AMP + Diphosphate + N-(L-Arginino)succinate (R01954, EC 6.3.4.5). Catalysed by argininosuccinate synthase: CEW91_09620.
(3) N-(L-Arginino)succinate => L-Arginine + Fumarate. N-(L-Arginino)succinate <=> Fumarate + L-Arginine (R01086, EC 4.3.2.1). Catalysed by argininosuccinate lyase / amino-acid N-acetyltransferase: argH.

## Ornithine-ammonia cycle (module M00978, partly present)
(1) Ammonia => L-Glutamine. ATP + L-Glutamate + Ammonia <=> ADP + Orthophosphate + L-Glutamine (R00253, EC 6.3.1.2). Catalysed by glutamine synthetase: glnA (CEW91_00875).
(2) L-Glutamine => Carbamoyl phosphate. 2 ATP + L-Glutamine + HCO3- + H2O <=> 2 ADP + Orthophosphate + L-Glutamate + Carbamoyl phosphate (R00575, EC 6.3.5.5). Catalysed by carbamoyl-phosphate synthase large subunit: carB (CEW91_08275); carbamoyl-phosphate synthase small subunit: CEW91_08280.
(3) Carbamoyl phosphate => L-Citrulline. Reaction R01398 (CEW91_09625), as in step 1 of module M00844.
(4) L-Citrulline => N-(L-Arginino)succinate. Reaction R01954 (CEW91_09620), as in step 2 of module M00844.
(5) N-(L-Arginino)succinate => L-Arginine. Reaction R01086 (argH), as in step 3 of module M00844.
(6) L-Arginine => CO2 + Ammonia. Reaction R13308. No gene is listed for this step.

## Further reactions
N-Acetyl-L-citrulline => L-Citrulline. N-Acetyl-L-citrulline + H2O <=> Acetate + L-Citrulline (R09107, EC 3.5.1.16). Catalysed by acetylornithine deacetylase: CEW91_09640.
L-Glutamate <=> Ammonia. L-Glutamate + NAD+ + H2O <=> 2-Oxoglutarate + Ammonia + NADH + H+ (R00243, EC 1.4.1.2). Catalysed by glutamate dehydrogenase: CEW91_06400.
L-Glutamate <=> Ammonia. L-Glutamate + NADP+ + H2O <=> 2-Oxoglutarate + Ammonia + NADPH + H+ (R00248, EC 1.4.1.4). Catalysed by glutamate dehydrogenase (NADP+): CEW91_01395.
L-Glutamine => Ammonia. L-Glutamine + H2O <=> L-Glutamate + Ammonia (R00256, EC 3.5.1.2, 6.3.5.5). Catalysed by glutaminase: CEW91_10895; carbamoyl-phosphate synthase large subunit: carB; carbamoyl-phosphate synthase small subunit: CEW91_08280.
2-Oxoglutarate => L-Glutamate. L-Aspartate + 2-Oxoglutarate <=> Oxaloacetate + L-Glutamate (R00355, EC 2.6.1.1). Catalysed by aspartate aminotransferase: CEW91_04095.

## Modules complete in this genome
Ornithine biosynthesis, glutamate => ornithine (M00028)
Arginine biosynthesis, ornithine => arginine (M00844)
